Regulon: Tp57577_TGAC_v2_gene31388 targets
Species: Trifolium pratense
Database: PlantRegMap
Method: promoter scan with the factor's binding motif, no further support

Genes with the motif in their promoter (537):
Tp57577_TGAC_v2_gene39410 Tp57577_TGAC_v2_gene1149 Tp57577_TGAC_v2_gene4551 Tp57577_TGAC_v2_gene18550 Tp57577_TGAC_v2_gene5182 Tp57577_TGAC_v2_gene33232 Tp57577_TGAC_v2_gene1575 Tp57577_TGAC_v2_gene3922 Tp57577_TGAC_v2_gene4488 Tp57577_TGAC_v2_gene33867 Tp57577_TGAC_v2_gene23015 Tp57577_TGAC_v2_gene25489 Tp57577_TGAC_v2_gene21093 Tp57577_TGAC_v2_gene22700 Tp57577_TGAC_v2_gene5760 Tp57577_TGAC_v2_gene25250 Tp57577_TGAC_v2_gene8235 Tp57577_TGAC_v2_gene40355 Tp57577_TGAC_v2_gene27126 Tp57577_TGAC_v2_gene13429 Tp57577_TGAC_v2_gene12912 Tp57577_TGAC_v2_gene23263 Tp57577_TGAC_v2_gene21619 Tp57577_TGAC_v2_gene16235 Tp57577_TGAC_v2_gene37290
Tp57577_TGAC_v2_gene19025 Tp57577_TGAC_v2_gene5864 Tp57577_TGAC_v2_gene35873 Tp57577_TGAC_v2_gene11167 Tp57577_TGAC_v2_gene2704 Tp57577_TGAC_v2_gene38395 Tp57577_TGAC_v2_gene19122 Tp57577_TGAC_v2_gene16402 Tp57577_TGAC_v2_gene15349 Tp57577_TGAC_v2_gene4839 Tp57577_TGAC_v2_gene18027 Tp57577_TGAC_v2_gene8197 Tp57577_TGAC_v2_gene29171 Tp57577_TGAC_v2_gene13558 Tp57577_TGAC_v2_gene25132 Tp57577_TGAC_v2_gene35169 Tp57577_TGAC_v2_gene23333 Tp57577_TGAC_v2_gene1145 Tp57577_TGAC_v2_gene20477 Tp57577_TGAC_v2_gene40393 Tp57577_TGAC_v2_gene31021 Tp57577_TGAC_v2_gene32340 Tp57577_TGAC_v2_gene27018 Tp57577_TGAC_v2_gene32911 Tp57577_TGAC_v2_gene21611
Tp57577_TGAC_v2_gene1778 Tp57577_TGAC_v2_gene11212 Tp57577_TGAC_v2_gene15911 Tp57577_TGAC_v2_gene35969 Tp57577_TGAC_v2_gene14423 Tp57577_TGAC_v2_gene12850 Tp57577_TGAC_v2_gene1199 Tp57577_TGAC_v2_gene14444 Tp57577_TGAC_v2_gene11658 Tp57577_TGAC_v2_gene5268 Tp57577_TGAC_v2_gene12609 Tp57577_TGAC_v2_gene21759 Tp57577_TGAC_v2_gene15715 Tp57577_TGAC_v2_gene18448 Tp57577_TGAC_v2_gene27494 Tp57577_TGAC_v2_gene11823 Tp57577_TGAC_v2_gene8876 Tp57577_TGAC_v2_gene7563 Tp57577_TGAC_v2_gene16320 Tp57577_TGAC_v2_gene37664 Tp57577_TGAC_v2_gene1114 Tp57577_TGAC_v2_gene4494 Tp57577_TGAC_v2_gene15747 Tp57577_TGAC_v2_gene26755 Tp57577_TGAC_v2_gene1236
Tp57577_TGAC_v2_gene13941 Tp57577_TGAC_v2_gene13652 Tp57577_TGAC_v2_gene31326 Tp57577_TGAC_v2_gene12726 Tp57577_TGAC_v2_gene3469 Tp57577_TGAC_v2_gene20763 Tp57577_TGAC_v2_gene15994 Tp57577_TGAC_v2_gene23270 Tp57577_TGAC_v2_gene24911 Tp57577_TGAC_v2_gene5141 Tp57577_TGAC_v2_gene28464 Tp57577_TGAC_v2_gene11323 Tp57577_TGAC_v2_gene36981 Tp57577_TGAC_v2_gene28403 Tp57577_TGAC_v2_gene29022 Tp57577_TGAC_v2_gene15770 Tp57577_TGAC_v2_gene589 Tp57577_TGAC_v2_gene18660 Tp57577_TGAC_v2_gene59 Tp57577_TGAC_v2_gene11475 Tp57577_TGAC_v2_gene36658 Tp57577_TGAC_v2_gene39353 Tp57577_TGAC_v2_gene17156 Tp57577_TGAC_v2_gene1175 Tp57577_TGAC_v2_gene38572
Tp57577_TGAC_v2_gene31571 Tp57577_TGAC_v2_gene9460 Tp57577_TGAC_v2_gene38179 Tp57577_TGAC_v2_gene12569 Tp57577_TGAC_v2_gene21479 Tp57577_TGAC_v2_gene29814 Tp57577_TGAC_v2_gene23013 Tp57577_TGAC_v2_gene3993 Tp57577_TGAC_v2_gene34646 Tp57577_TGAC_v2_gene15219 Tp57577_TGAC_v2_gene29804 Tp57577_TGAC_v2_gene21194 Tp57577_TGAC_v2_gene9154 Tp57577_TGAC_v2_gene15099 Tp57577_TGAC_v2_gene21357 Tp57577_TGAC_v2_gene4615 Tp57577_TGAC_v2_gene9422 Tp57577_TGAC_v2_gene36392 Tp57577_TGAC_v2_gene40610 Tp57577_TGAC_v2_gene14805 Tp57577_TGAC_v2_gene14750 Tp57577_TGAC_v2_gene8965 Tp57577_TGAC_v2_gene26195 Tp57577_TGAC_v2_gene24980 Tp57577_TGAC_v2_gene1322
Tp57577_TGAC_v2_gene27369 Tp57577_TGAC_v2_gene7533 Tp57577_TGAC_v2_gene8795 Tp57577_TGAC_v2_gene1290 Tp57577_TGAC_v2_gene5715 Tp57577_TGAC_v2_gene12249 Tp57577_TGAC_v2_gene35091 Tp57577_TGAC_v2_gene11388 Tp57577_TGAC_v2_gene30298 Tp57577_TGAC_v2_gene4693 Tp57577_TGAC_v2_gene379 Tp57577_TGAC_v2_gene32931 Tp57577_TGAC_v2_gene23561 Tp57577_TGAC_v2_gene38086 Tp57577_TGAC_v2_gene26726 Tp57577_TGAC_v2_gene8088 Tp57577_TGAC_v2_gene11301 Tp57577_TGAC_v2_gene4442 Tp57577_TGAC_v2_gene16343 Tp57577_TGAC_v2_gene35279 Tp57577_TGAC_v2_gene13451 Tp57577_TGAC_v2_gene27173 Tp57577_TGAC_v2_gene2275 Tp57577_TGAC_v2_gene28907 Tp57577_TGAC_v2_gene14905
Tp57577_TGAC_v2_gene37870 Tp57577_TGAC_v2_gene33775 Tp57577_TGAC_v2_gene27326 Tp57577_TGAC_v2_gene15363 Tp57577_TGAC_v2_gene18381 Tp57577_TGAC_v2_gene10407 Tp57577_TGAC_v2_gene4726 Tp57577_TGAC_v2_gene11324 Tp57577_TGAC_v2_gene16865 Tp57577_TGAC_v2_gene14672 Tp57577_TGAC_v2_gene8389 Tp57577_TGAC_v2_gene27915 Tp57577_TGAC_v2_gene4037 Tp57577_TGAC_v2_gene4863 Tp57577_TGAC_v2_gene35656 Tp57577_TGAC_v2_gene19361 Tp57577_TGAC_v2_gene1126 Tp57577_TGAC_v2_gene1463 Tp57577_TGAC_v2_gene810 Tp57577_TGAC_v2_gene37755 Tp57577_TGAC_v2_gene40380 Tp57577_TGAC_v2_gene39327 Tp57577_TGAC_v2_gene4624 Tp57577_TGAC_v2_gene32761 Tp57577_TGAC_v2_gene15951
Tp57577_TGAC_v2_gene40137 Tp57577_TGAC_v2_gene11591 Tp57577_TGAC_v2_gene8900 Tp57577_TGAC_v2_gene9665 Tp57577_TGAC_v2_gene9427 Tp57577_TGAC_v2_gene10551 Tp57577_TGAC_v2_gene22850 Tp57577_TGAC_v2_gene17745 Tp57577_TGAC_v2_gene716 Tp57577_TGAC_v2_gene39354 Tp57577_TGAC_v2_gene28552 Tp57577_TGAC_v2_gene27285 Tp57577_TGAC_v2_gene36463 Tp57577_TGAC_v2_gene31181 Tp57577_TGAC_v2_gene3812 Tp57577_TGAC_v2_gene22774 Tp57577_TGAC_v2_gene30449 Tp57577_TGAC_v2_gene13512 Tp57577_TGAC_v2_gene31483 Tp57577_TGAC_v2_gene35440 Tp57577_TGAC_v2_gene15057 Tp57577_TGAC_v2_gene7530 Tp57577_TGAC_v2_gene4880 Tp57577_TGAC_v2_gene25606 Tp57577_TGAC_v2_gene17130
Tp57577_TGAC_v2_gene11684 Tp57577_TGAC_v2_gene37497 Tp57577_TGAC_v2_gene10985 Tp57577_TGAC_v2_gene32985 Tp57577_TGAC_v2_gene5686 Tp57577_TGAC_v2_gene910 Tp57577_TGAC_v2_gene3255 Tp57577_TGAC_v2_gene40735 Tp57577_TGAC_v2_gene18847 Tp57577_TGAC_v2_gene21595 Tp57577_TGAC_v2_gene2165 Tp57577_TGAC_v2_gene28471 Tp57577_TGAC_v2_gene12490 Tp57577_TGAC_v2_gene27005 Tp57577_TGAC_v2_gene17210 Tp57577_TGAC_v2_gene21450 Tp57577_TGAC_v2_gene20953 Tp57577_TGAC_v2_gene22275 Tp57577_TGAC_v2_gene16619 Tp57577_TGAC_v2_gene25826 Tp57577_TGAC_v2_gene25089 Tp57577_TGAC_v2_gene15792 Tp57577_TGAC_v2_gene11385 Tp57577_TGAC_v2_gene4763 Tp57577_TGAC_v2_gene10129
Tp57577_TGAC_v2_gene22853 Tp57577_TGAC_v2_gene20550 Tp57577_TGAC_v2_gene28965 Tp57577_TGAC_v2_gene23412 Tp57577_TGAC_v2_gene17197 Tp57577_TGAC_v2_gene20506 Tp57577_TGAC_v2_gene20515 Tp57577_TGAC_v2_gene19721 Tp57577_TGAC_v2_gene11761 Tp57577_TGAC_v2_gene16829 Tp57577_TGAC_v2_gene12666 Tp57577_TGAC_v2_gene1524 Tp57577_TGAC_v2_gene17295 Tp57577_TGAC_v2_gene13476 Tp57577_TGAC_v2_gene21829 Tp57577_TGAC_v2_gene15745 Tp57577_TGAC_v2_gene21362 Tp57577_TGAC_v2_gene15488 Tp57577_TGAC_v2_gene31817 Tp57577_TGAC_v2_gene12631 Tp57577_TGAC_v2_gene4968 Tp57577_TGAC_v2_gene3529 Tp57577_TGAC_v2_gene33685 Tp57577_TGAC_v2_gene36223 Tp57577_TGAC_v2_gene8335
Tp57577_TGAC_v2_gene15931 Tp57577_TGAC_v2_gene36528 Tp57577_TGAC_v2_gene29337 Tp57577_TGAC_v2_gene21220 Tp57577_TGAC_v2_gene17801 Tp57577_TGAC_v2_gene33085 Tp57577_TGAC_v2_gene34183 Tp57577_TGAC_v2_gene35590 Tp57577_TGAC_v2_gene29198 Tp57577_TGAC_v2_gene7289 Tp57577_TGAC_v2_gene40838 Tp57577_TGAC_v2_gene15218 Tp57577_TGAC_v2_gene17275 Tp57577_TGAC_v2_gene8826 Tp57577_TGAC_v2_gene39687 Tp57577_TGAC_v2_gene23019 Tp57577_TGAC_v2_gene21457 Tp57577_TGAC_v2_gene6029 Tp57577_TGAC_v2_gene1894 Tp57577_TGAC_v2_gene39071 Tp57577_TGAC_v2_gene12187 Tp57577_TGAC_v2_gene2023 Tp57577_TGAC_v2_gene14159 Tp57577_TGAC_v2_gene39424 Tp57577_TGAC_v2_gene22145
Tp57577_TGAC_v2_gene34891 Tp57577_TGAC_v2_gene5126 Tp57577_TGAC_v2_gene12374 Tp57577_TGAC_v2_gene1084 Tp57577_TGAC_v2_gene13775 Tp57577_TGAC_v2_gene40476 Tp57577_TGAC_v2_gene36309 Tp57577_TGAC_v2_gene3536 Tp57577_TGAC_v2_gene2908 Tp57577_TGAC_v2_gene36778 Tp57577_TGAC_v2_gene35496 Tp57577_TGAC_v2_gene7850 Tp57577_TGAC_v2_gene40143 Tp57577_TGAC_v2_gene22436 Tp57577_TGAC_v2_gene25672 Tp57577_TGAC_v2_gene1587 Tp57577_TGAC_v2_gene23886 Tp57577_TGAC_v2_gene336 Tp57577_TGAC_v2_gene10120 Tp57577_TGAC_v2_gene31410 Tp57577_TGAC_v2_gene1388 Tp57577_TGAC_v2_gene36708 Tp57577_TGAC_v2_gene27775 Tp57577_TGAC_v2_gene21354 Tp57577_TGAC_v2_gene4055
Tp57577_TGAC_v2_gene26293 Tp57577_TGAC_v2_gene3716 Tp57577_TGAC_v2_gene28706 Tp57577_TGAC_v2_gene16197 Tp57577_TGAC_v2_gene28249 Tp57577_TGAC_v2_gene30085 Tp57577_TGAC_v2_gene20871 Tp57577_TGAC_v2_gene13686 Tp57577_TGAC_v2_gene7155 Tp57577_TGAC_v2_gene15786 Tp57577_TGAC_v2_gene38185 Tp57577_TGAC_v2_gene27268 Tp57577_TGAC_v2_gene37682 Tp57577_TGAC_v2_gene680 Tp57577_TGAC_v2_gene542 Tp57577_TGAC_v2_gene30863 Tp57577_TGAC_v2_gene14890 Tp57577_TGAC_v2_gene764 Tp57577_TGAC_v2_gene26206 Tp57577_TGAC_v2_gene6939 Tp57577_TGAC_v2_gene13010 Tp57577_TGAC_v2_gene33825 Tp57577_TGAC_v2_gene22913 Tp57577_TGAC_v2_gene9250 Tp57577_TGAC_v2_gene18406
Tp57577_TGAC_v2_gene14531 Tp57577_TGAC_v2_gene37255 Tp57577_TGAC_v2_gene35772 Tp57577_TGAC_v2_gene12898 Tp57577_TGAC_v2_gene10233 Tp57577_TGAC_v2_gene7958 Tp57577_TGAC_v2_gene39716 Tp57577_TGAC_v2_gene7570 Tp57577_TGAC_v2_gene11581 Tp57577_TGAC_v2_gene35688 Tp57577_TGAC_v2_gene37181 Tp57577_TGAC_v2_gene33473 Tp57577_TGAC_v2_gene1300 Tp57577_TGAC_v2_gene1844 Tp57577_TGAC_v2_gene43 Tp57577_TGAC_v2_gene27249 Tp57577_TGAC_v2_gene30669 Tp57577_TGAC_v2_gene35973 Tp57577_TGAC_v2_gene35641 Tp57577_TGAC_v2_gene3989 Tp57577_TGAC_v2_gene10672 Tp57577_TGAC_v2_gene22510 Tp57577_TGAC_v2_gene6545 Tp57577_TGAC_v2_gene9966 Tp57577_TGAC_v2_gene31130
Tp57577_TGAC_v2_gene14864 Tp57577_TGAC_v2_gene27251 Tp57577_TGAC_v2_gene27504 Tp57577_TGAC_v2_gene27490 Tp57577_TGAC_v2_gene17579 Tp57577_TGAC_v2_gene32238 Tp57577_TGAC_v2_gene23885 Tp57577_TGAC_v2_gene2146 Tp57577_TGAC_v2_gene14702 Tp57577_TGAC_v2_gene17555 Tp57577_TGAC_v2_gene3786 Tp57577_TGAC_v2_gene13798 Tp57577_TGAC_v2_gene2182 Tp57577_TGAC_v2_gene1299 Tp57577_TGAC_v2_gene5981 Tp57577_TGAC_v2_gene38041 Tp57577_TGAC_v2_gene4618 Tp57577_TGAC_v2_gene7549 Tp57577_TGAC_v2_gene28537 Tp57577_TGAC_v2_gene36897 Tp57577_TGAC_v2_gene27418 Tp57577_TGAC_v2_gene16372 Tp57577_TGAC_v2_gene36872 Tp57577_TGAC_v2_gene24674 Tp57577_TGAC_v2_gene5901
Tp57577_TGAC_v2_gene29617 Tp57577_TGAC_v2_gene20866 Tp57577_TGAC_v2_gene11415 Tp57577_TGAC_v2_gene10490 Tp57577_TGAC_v2_gene24353 Tp57577_TGAC_v2_gene3367 Tp57577_TGAC_v2_gene26794 Tp57577_TGAC_v2_gene19956 Tp57577_TGAC_v2_gene30248 Tp57577_TGAC_v2_gene6942 Tp57577_TGAC_v2_gene13433 Tp57577_TGAC_v2_gene17717 Tp57577_TGAC_v2_gene1801 Tp57577_TGAC_v2_gene15838 Tp57577_TGAC_v2_gene870 Tp57577_TGAC_v2_gene18053 Tp57577_TGAC_v2_gene31137 Tp57577_TGAC_v2_gene1794 Tp57577_TGAC_v2_gene19970 Tp57577_TGAC_v2_gene36548 Tp57577_TGAC_v2_gene15157 Tp57577_TGAC_v2_gene40732 Tp57577_TGAC_v2_gene5225 Tp57577_TGAC_v2_gene10887 Tp57577_TGAC_v2_gene5482
Tp57577_TGAC_v2_gene29364 Tp57577_TGAC_v2_gene38578 Tp57577_TGAC_v2_gene24483 Tp57577_TGAC_v2_gene29039 Tp57577_TGAC_v2_gene16912 Tp57577_TGAC_v2_gene28493 Tp57577_TGAC_v2_gene29500 Tp57577_TGAC_v2_gene10538 Tp57577_TGAC_v2_gene14082 Tp57577_TGAC_v2_gene29272 Tp57577_TGAC_v2_gene20427 Tp57577_TGAC_v2_gene14001 Tp57577_TGAC_v2_gene26144 Tp57577_TGAC_v2_gene15245 Tp57577_TGAC_v2_gene3373 Tp57577_TGAC_v2_gene9853 Tp57577_TGAC_v2_gene176 Tp57577_TGAC_v2_gene212 Tp57577_TGAC_v2_gene24512 Tp57577_TGAC_v2_gene34720 Tp57577_TGAC_v2_gene11483 Tp57577_TGAC_v2_gene32036 Tp57577_TGAC_v2_gene1921 Tp57577_TGAC_v2_gene28672 Tp57577_TGAC_v2_gene21096
Tp57577_TGAC_v2_gene2557 Tp57577_TGAC_v2_gene34298 Tp57577_TGAC_v2_gene9277 Tp57577_TGAC_v2_gene6538 Tp57577_TGAC_v2_gene34197 Tp57577_TGAC_v2_gene24152 Tp57577_TGAC_v2_gene33705 Tp57577_TGAC_v2_gene1762 Tp57577_TGAC_v2_gene1215 Tp57577_TGAC_v2_gene29219 Tp57577_TGAC_v2_gene36480 Tp57577_TGAC_v2_gene4913 Tp57577_TGAC_v2_gene26262 Tp57577_TGAC_v2_gene15469 Tp57577_TGAC_v2_gene14302 Tp57577_TGAC_v2_gene2776 Tp57577_TGAC_v2_gene21528 Tp57577_TGAC_v2_gene4885 Tp57577_TGAC_v2_gene35358 Tp57577_TGAC_v2_gene3168 Tp57577_TGAC_v2_gene14379 Tp57577_TGAC_v2_gene34832 Tp57577_TGAC_v2_gene17440 Tp57577_TGAC_v2_gene11690 Tp57577_TGAC_v2_gene31820
Tp57577_TGAC_v2_gene13261 Tp57577_TGAC_v2_gene28712 Tp57577_TGAC_v2_gene31488 Tp57577_TGAC_v2_gene32276 Tp57577_TGAC_v2_gene1813 Tp57577_TGAC_v2_gene16490 Tp57577_TGAC_v2_gene30673 Tp57577_TGAC_v2_gene16464 Tp57577_TGAC_v2_gene26080 Tp57577_TGAC_v2_gene40865 Tp57577_TGAC_v2_gene15849 Tp57577_TGAC_v2_gene14925 Tp57577_TGAC_v2_gene35157 Tp57577_TGAC_v2_gene35434 Tp57577_TGAC_v2_gene6926 Tp57577_TGAC_v2_gene29489 Tp57577_TGAC_v2_gene34957 Tp57577_TGAC_v2_gene26719 Tp57577_TGAC_v2_gene22056 Tp57577_TGAC_v2_gene13562 Tp57577_TGAC_v2_gene681 Tp57577_TGAC_v2_gene15304 Tp57577_TGAC_v2_gene21280 Tp57577_TGAC_v2_gene35538 Tp57577_TGAC_v2_gene19809
Tp57577_TGAC_v2_gene14841 Tp57577_TGAC_v2_gene24586 Tp57577_TGAC_v2_gene35648 Tp57577_TGAC_v2_gene8495 Tp57577_TGAC_v2_gene31407 Tp57577_TGAC_v2_gene9554 Tp57577_TGAC_v2_gene30346 Tp57577_TGAC_v2_gene12186 Tp57577_TGAC_v2_gene32914 Tp57577_TGAC_v2_gene24979 Tp57577_TGAC_v2_gene17349 Tp57577_TGAC_v2_gene14674 Tp57577_TGAC_v2_gene13701 Tp57577_TGAC_v2_gene35050 Tp57577_TGAC_v2_gene18476 Tp57577_TGAC_v2_gene30069 Tp57577_TGAC_v2_gene8583 Tp57577_TGAC_v2_gene21610 Tp57577_TGAC_v2_gene23587 Tp57577_TGAC_v2_gene9516 Tp57577_TGAC_v2_gene10967 Tp57577_TGAC_v2_gene16075 Tp57577_TGAC_v2_gene14215 Tp57577_TGAC_v2_gene516 Tp57577_TGAC_v2_gene19928
Tp57577_TGAC_v2_gene36847 Tp57577_TGAC_v2_gene8945 Tp57577_TGAC_v2_gene34123 Tp57577_TGAC_v2_gene15017 Tp57577_TGAC_v2_gene5208 Tp57577_TGAC_v2_gene5373 Tp57577_TGAC_v2_gene4675 Tp57577_TGAC_v2_gene31104 Tp57577_TGAC_v2_gene38880 Tp57577_TGAC_v2_gene9870 Tp57577_TGAC_v2_gene36537 Tp57577_TGAC_v2_gene30625 Tp57577_TGAC_v2_gene9908 Tp57577_TGAC_v2_gene7536 Tp57577_TGAC_v2_gene29495 Tp57577_TGAC_v2_gene24637 Tp57577_TGAC_v2_gene22512 Tp57577_TGAC_v2_gene15286 Tp57577_TGAC_v2_gene10499 Tp57577_TGAC_v2_gene38809 Tp57577_TGAC_v2_gene37153 Tp57577_TGAC_v2_gene1446 Tp57577_TGAC_v2_gene21198 Tp57577_TGAC_v2_gene29691 Tp57577_TGAC_v2_gene30670
Tp57577_TGAC_v2_gene20293 Tp57577_TGAC_v2_gene31606 Tp57577_TGAC_v2_gene739 Tp57577_TGAC_v2_gene11321 Tp57577_TGAC_v2_gene37393 Tp57577_TGAC_v2_gene34806 Tp57577_TGAC_v2_gene13913 Tp57577_TGAC_v2_gene37281 Tp57577_TGAC_v2_gene5884 Tp57577_TGAC_v2_gene19393 Tp57577_TGAC_v2_gene26569 Tp57577_TGAC_v2_gene11677
